Lelliottia_amnigena_S18_bc18_testmultiplegenomes (TheMEMOLab/SalmonMicrobialGenomeAtlas_SMGA): Methionine and cysteine metabolism
Organism: Lelliottia amnigena
31 reactions and 50 genes.

1. D-cysteine desulfhydrase (CYSDDS), EC 4.4.1.15
   D-Cysteine + H2O => Hydrogen sulfide + Ammonium + Pyruvate  (cytosol)
   Genes: Lelliottia_amnigena_S18_bc18__testmultiplegenomes.RAST.CDS.808

2. cysteine synthase (CYSS), EC 2.5.1.47, 2.5.1.65
   O-Acetyl-L-serine + Hydrogen sulfide => Acetate + L-cysteine + H+  (cytosol)
   Genes: Lelliottia_amnigena_S18_bc18__testmultiplegenomes.RAST.CDS.1385 or Lelliottia_amnigena_S18_bc18__testmultiplegenomes.RAST.CDS.1379

3. cysteine synthase (Thiosulfate) (CYSS3r)
   O-Acetyl-L-serine + Reduced thioredoxin + thiosulfate(2-) <=> Acetate + L-cysteine + H+ + Sulfite + Oxidized thioredoxin  (cytosol)
   Genes: Lelliottia_amnigena_S18_bc18__testmultiplegenomes.RAST.CDS.1379

4. Cysteine Desulfhydrase (CYSDS), EC 4.4.1.1, 4.4.1.28, 4.4.1.8
   L-cysteine + H2O => Hydrogen sulfide + Ammonium + Pyruvate  (cytosol)
   Genes: Lelliottia_amnigena_S18_bc18__testmultiplegenomes.RAST.CDS.4858

5. O-succinylhomoserine lyase (H2S), irreversible (SHSL2), EC 2.5.1.-, 2.5.1.48
   Hydrogen sulfide + O-Succinyl-L-homoserine => H+ + L-homocysteine + Succinate  (cytosol)
   Genes: Lelliottia_amnigena_S18_bc18__testmultiplegenomes.RAST.CDS.2697

6. Cystathionine Beta-Synthase (CYSTS), EC 4.2.1.22
   L-homocysteine + L-serine => L-cystathionine + H2O  (cytosol)
   Genes: Lelliottia_amnigena_S18_bc18__testmultiplegenomes.RAST.CDS.4859

7. Cystathionine G-Lyase (CYSTGL), EC 4.4.1.1
   L-cystathionine + H2O => 2-Oxobutanoate + L-cysteine + Ammonium  (cytosol)
   Genes: Lelliottia_amnigena_S18_bc18__testmultiplegenomes.RAST.CDS.4858

8. Cysteine Transaminase (CYSTA), EC 2.6.1.1, 2.6.1.3
   2-Oxoglutarate + L-cysteine <=> L-glutamate + 3-mercaptopyruvate  (cytosol)
   Genes: Lelliottia_amnigena_S18_bc18__testmultiplegenomes.RAST.CDS.3899 or Lelliottia_amnigena_S18_bc18__testmultiplegenomes.RAST.CDS.4441 or Lelliottia_amnigena_S18_bc18__testmultiplegenomes.RAST.CDS.3451 or Lelliottia_amnigena_S18_bc18__testmultiplegenomes.RAST.CDS.3898 or Lelliottia_amnigena_S18_bc18__testmultiplegenomes.RAST.CDS.5246 or Lelliottia_amnigena_S18_bc18__testmultiplegenomes.RAST.CDS.4439 or Lelliottia_amnigena_S18_bc18__testmultiplegenomes.RAST.CDS.4045 or Lelliottia_amnigena_S18_bc18__testmultiplegenomes.RAST.CDS.4440 or Lelliottia_amnigena_S18_bc18__testmultiplegenomes.RAST.CDS.3450 or Lelliottia_amnigena_S18_bc18__testmultiplegenomes.RAST.CDS.4046 or Lelliottia_amnigena_S18_bc18__testmultiplegenomes.RAST.CDS.3886 or Lelliottia_amnigena_S18_bc18__testmultiplegenomes.RAST.CDS.4044 or Lelliottia_amnigena_S18_bc18__testmultiplegenomes.RAST.CDS.3885

9. 2-keto-4-methylthiobutyrate transamination (UNK3), EC 2.6.1.5, 2.6.1.57
   2-keto-4-methylthiobutyrate + L-glutamate => 2-Oxoglutarate + L-methionine  (cytosol)
   Genes: Lelliottia_amnigena_S18_bc18__testmultiplegenomes.RAST.CDS.4091

10. Methionine Adenosyltransferase (METAT), EC 2.5.1.6
   ATP + H2O + L-methionine => S-Adenosyl-L-methionine + phosphate + Diphosphate  (cytosol)
   Genes: Lelliottia_amnigena_S18_bc18__testmultiplegenomes.RAST.CDS.1910

11. Methyltransferase (5MTHCYST)
   5 Methyltetrahydropteroyltri L glutamate + S-Adenosyl-L-homocysteine + H+ <=> S-Adenosyl-L-methionine + Tetrahydropteroyltri L glutamate  (cytosol)
   Genes: Lelliottia_amnigena_S18_bc18__testmultiplegenomes.RAST.CDS.2622 or Lelliottia_amnigena_S18_bc18__testmultiplegenomes.RAST.CDS.184

12. homocysteine S-methyltransferase (HCYSMT), EC 2.1.1, 2.1.1.10
   S-Adenosyl-L-methionine + L-homocysteine => S-Adenosyl-L-homocysteine + H+ + L-methionine  (cytosol)
   Genes: Lelliottia_amnigena_S18_bc18__testmultiplegenomes.RAST.CDS.3770

13. S-adenosylhomocysteine nucleosidase reversible (AHCYSNS_r), EC 3.2.2.9
   S-Adenosyl-L-homocysteine + H2O <=> Adenine + S-Ribosyl-L-homocysteine  (cytosol)
   Genes: Lelliottia_amnigena_S18_bc18__testmultiplegenomes.RAST.CDS.3679 or Lelliottia_amnigena_S18_bc18__testmultiplegenomes.RAST.CDS.3678

14. S-ribosylhomocysteine cleavage enzyme (RHCCE), EC 4.4.1.21
   S-Ribosyl-L-homocysteine => 4,5-dihydroxy-2,3-pentanedione + L-homocysteine  (cytosol)
   Genes: Lelliottia_amnigena_S18_bc18__testmultiplegenomes.RAST.CDS.1701

15. Homocysteine Methyltransferase (HCYSMT2), EC 2.1.1.10
   L-homocysteine + S-Methyl-L-methionine => H+ + 2 L-methionine  (cytosol)
   Genes: Lelliottia_amnigena_S18_bc18__testmultiplegenomes.RAST.CDS.3770

16. 5-MethyltetrahydrofolateL-homocysteine S-methyltransferase (METSr)
   5-Methyltetrahydrofolate + L-homocysteine <=> H+ + L-methionine + 5,6,7,8-Tetrahydrofolate  (cytosol)
   Genes: Lelliottia_amnigena_S18_bc18__testmultiplegenomes.RAST.CDS.3114

17. 5 methyltetrahydropteroyltriglutamate homocysteine S methyltransferase (MTHPTGHM)
   5 Methyltetrahydropteroyltri L glutamate + L-homocysteine => L-methionine + Tetrahydropteroyltri L glutamate  (cytosol)
   Genes: Lelliottia_amnigena_S18_bc18__testmultiplegenomes.RAST.CDS.184 or Lelliottia_amnigena_S18_bc18__testmultiplegenomes.RAST.CDS.2622

18. O-Acetyl-L-homoserine succinate-lyase (adding cysteine) (METB1), EC 2.5.1.48
   O-Acetyl-L-homoserine + L-cysteine => Acetate + L-cystathionine + H+  (cytosol)
   Genes: Lelliottia_amnigena_S18_bc18__testmultiplegenomes.RAST.CDS.2697

19. cystathionine b-lyase (CYSTL), EC 4.4.1.8
   L-cystathionine + H2O => L-homocysteine + Ammonium + Pyruvate  (cytosol)
   Genes: Lelliottia_amnigena_S18_bc18__testmultiplegenomes.RAST.CDS.2025 or Lelliottia_amnigena_S18_bc18__testmultiplegenomes.RAST.CDS.2026

20. O-succinylhomoserine lyase (L-cysteine) (SHSL1), EC 2.5.1.48
   L-cysteine + O-Succinyl-L-homoserine => L-cystathionine + H+ + Succinate  (cytosol)
   Genes: Lelliottia_amnigena_S18_bc18__testmultiplegenomes.RAST.CDS.2697

21. 2-Hydroxy-3-keto-5-methylthiopentenyl-1-phosphate isomerase (HKMPPI)
   2-Hydroxy-3-keto-5-methylthiopentenyl-1-phosphate => 2,3-diketo-5-methylthio-1-phosphopentane  (cytosol)
   Genes: Lelliottia_amnigena_S18_bc18__testmultiplegenomes.RAST.CDS.4089

22. Acireductone Synthase (Homo Sapiens) (DKMPPD3)
   2,3-diketo-5-methylthio-1-phosphopentane + H2O => 1,2-Dihydroxy-5-(Methylthio)Pent-1-En-3-One + H+ + phosphate  (cytosol)
   Genes: Lelliottia_amnigena_S18_bc18__testmultiplegenomes.RAST.CDS.4089

23. Acireductone Dixoygenase 1 (Homo Sapiens) (DKMPPD2)
   1,2-Dihydroxy-5-(Methylthio)Pent-1-En-3-One + O2 => 2-keto-4-methylthiobutyrate + Formate + H+  (cytosol)
   Genes: Lelliottia_amnigena_S18_bc18__testmultiplegenomes.RAST.CDS.4088

24. homoserine O-succinyltransferase (HSST), EC 2.3.1.46
   L-homoserine + Succinyl-CoA => CoA + O-Succinyl-L-homoserine  (cytosol)
   Genes: Lelliottia_amnigena_S18_bc18__testmultiplegenomes.RAST.CDS.3106 or Lelliottia_amnigena_S18_bc18__testmultiplegenomes.RAST.CDS.3107

25. O-succinylhomoserine lyase (elimination) (SHSL4)
   H2O + O-Succinyl-L-homoserine => 2-Oxobutanoate + H+ + Ammonium + Succinate  (cytosol)
   Genes: Lelliottia_amnigena_S18_bc18__testmultiplegenomes.RAST.CDS.2697

26. L-methionine-S-oxide reductase (METSOXR1), EC 1.8.4.13, 1.8.4.14
   L-Methionine Sulfoxide + Reduced thioredoxin => H2O + L-methionine + Oxidized thioredoxin  (cytosol)
   Genes: Lelliottia_amnigena_S18_bc18__testmultiplegenomes.RAST.CDS.3054

27. L-methionine-R-sulfoxide reductase (METSOXR2), EC 1.8.4.14
   L-methionine-R-sulfoxide + Reduced thioredoxin => H2O + L-methionine + Oxidized thioredoxin  (cytosol)
   Genes: Lelliottia_amnigena_S18_bc18__testmultiplegenomes.RAST.CDS.639 or Lelliottia_amnigena_S18_bc18__testmultiplegenomes.RAST.CDS.638

28. phosphoadenylyl-sulfate reductase (glutaredoxin) (PAPSR2), EC 1.8.4.8
   glutaredoxin (reduced) + Phosphoadenosine phosphosulfate => glutaredoxin (oxidized) + 2 H+ + adenosine 3,5-bismonophosphate(4-) + Sulfite  (cytosol)
   Genes: Lelliottia_amnigena_S18_bc18__testmultiplegenomes.RAST.CDS.2995 or Lelliottia_amnigena_S18_bc18__testmultiplegenomes.RAST.CDS.4587 or Lelliottia_amnigena_S18_bc18__testmultiplegenomes.RAST.CDS.4334

29. RE3009C
   Phosphoadenosine phosphosulfate + Reduced thioredoxin => 2 H+ + adenosine 3,5-bismonophosphate(4-) + Sulfite + Oxidized thioredoxin  (cytosol)
   Genes: Lelliottia_amnigena_S18_bc18__testmultiplegenomes.RAST.CDS.1768 or Lelliottia_amnigena_S18_bc18__testmultiplegenomes.RAST.CDS.2662

30. serine O-acetyltransferase (SERAT), EC 2.3.1.30
   Acetyl-CoA + L-serine <=> O-Acetyl-L-serine + CoA  (cytosol)
   Genes: Lelliottia_amnigena_S18_bc18__testmultiplegenomes.RAST.CDS.4062 or Lelliottia_amnigena_S18_bc18__testmultiplegenomes.RAST.CDS.4061

31. L-Serine Ammonia-Lyase Ec:4.3.1.17 (r0060)
   L-serine => Ammonium + Pyruvate  (cytosol)
   Genes: ((Lelliottia_amnigena_S18_bc18__testmultiplegenomes.RAST.CDS.1799 or Lelliottia_amnigena_S18_bc18__testmultiplegenomes.RAST.CDS.1798 or Lelliottia_amnigena_S18_bc18__testmultiplegenomes.RAST.CDS.609) and (Lelliottia_amnigena_S18_bc18__testmultiplegenomes.RAST.CDS.609 or Lelliottia_amnigena_S18_bc18__testmultiplegenomes.RAST.CDS.1798 or Lelliottia_amnigena_S18_bc18__testmultiplegenomes.RAST.CDS.1799)) or (Lelliottia_amnigena_S18_bc18__testmultiplegenomes.RAST.CDS.2151 or Lelliottia_amnigena_S18_bc18__testmultiplegenomes.RAST.CDS.2150) or Lelliottia_amnigena_S18_bc18__testmultiplegenomes.RAST.CDS.2670